# Amino acid metabolism > biosynthesis > aspartate family > aspartate-derived amino acids > lysine > hydroxy-tetrahydrodihydrodipicolinate synthase

Organism: Actinidia chinensis
Source: MapMan bin assignment (PLAZA 5.0)

Genes assigned to this bin (3):
- Actinidia12693
- Actinidia12694
- Actinidia33461

Identifier: 4.1.2.2.3.1
Parent bin: Amino acid metabolism > biosynthesis > aspartate family > aspartate-derived amino acids > lysine
